One subsystem of 2599927.4 (emmamglass/ProbioticsAndWomensHealth), a genome-scale metabolic model of Francisella salimarina: 7 reactions and 6 genes.
The model file names no subsystems; reactions are grouped by the subsystem or pathway that their identifiers have in BiGG, VMH, KEGG or MetaCyc, so a group may be only a fragment of its pathway.
Gene identifiers with a prefix, such as fmi:F0R74_03935, appear to be sequence matches in KEGG and can belong to other species.

1. 2,5-dioxopentanoate:NADP+ 5-oxidoreductase, EC 1.2.1.26, 1.2.1.3
   2,5-Dioxopentanoate + H2O + NADP <-> NADPH + 2-Oxoglutarate + 2 H+  (cytosol)
   Genes: fmi:F0R74_03935

2. D-Altronate:NAD+ 3-oxidoreductase, EC 1.1.1.58
   D-Altronate + NAD <-> D-Tagaturonate + NADH + H+  (cytosol)
   Genes: sbu:SpiBuddy_3010

3. D-Galacturonate aldose-ketose-isomerase, EC 5.3.1.12
   galacturonate <-> D-Tagaturonate  (cytosol)
   Genes: fmi:F0R74_03130

4. D-Mannonate:NAD+ 5-oxidoreductase, EC 1.1.1.57
   D-Mannonate + NAD <-> D-Fructuronate + NADH + H+  (cytosol)
   Genes: fmi:F0R74_03150

5. D-glucuronate aldose-ketose-isomerase, EC 5.3.1.12
   beta-D-Glucuronic acid <-> D-Fructuronate  (cytosol)
   Genes: fmi:F0R74_03130

6. D-mannonate hydro-lyase, EC 4.2.1.8
   D-Mannonate -> H2O + 2-keto-3-deoxygluconate  (cytosol)
   Genes: frt:F7308_1391

7. GALU, EC 2.7.7.9
   UTP + Glucose-1-phosphate <-> PPi + UDP-glucose  (cytosol)
   Genes: fmi:F0R74_02520

Genes: fmi:F0R74_03935, sbu:SpiBuddy_3010, fmi:F0R74_03150, frt:F7308_1391, fmi:F0R74_03130, fmi:F0R74_02520

Subsystem: Pentose and glucuronate interconversions